Organism: Phytophthora nicotianae P1569. Proteins placed by automatic annotation (unreviewed entries).

Sub-pathway: acetoacetate from (S)-3-hydroxy-3-methylglutaryl-CoA
Step 1 of 1: hydroxymethylglutaryl-CoA lyase (EC 4.1.3.4). Genes: F443_03961 (V9FNI6)
  (3S)-3-hydroxy-3-methylglutaryl-CoA = acetoacetate + acetyl-CoA [RHEA:24404]

Pathway: (S)-3-hydroxy-3-methylglutaryl-CoA degradation (metabolic intermediate metabolism) in Phytophthora nicotianae P1569.
